UDP-alpha-D-glucuronate biosynthesis in Thermomonas fusca

Class: Nucleotide-sugar biosynthesis. Proteins placed by automatic annotation (unreviewed entries).

Sub-pathway: UDP-alpha-D-glucuronate from UDP-alpha-D-glucose
Step 1 of 1: UDP-glucose 6-dehydrogenase (EC 1.1.1.22). Genes: E5S66_10405 (A0A5R9PCU6)
  UDP-alpha-D-glucose + 2 NAD(+) + H2O = UDP-alpha-D-glucuronate + 2 NADH + 3 H(+) [RHEA:23596]
